Hexose metabolism in Nicator chloris

Class: Carbohydrate metabolism. Proteins placed by automatic annotation (unreviewed entries).

Member: hexokinase (EC 2.7.1.1); glucokinase (EC 2.7.1.2). Genes: Hk2_1 (NICCHL_R05797, A0A852I896)
  D-glucose + ATP = D-glucose 6-phosphate + ADP + H(+) [RHEA:17825]
  a D-hexose + ATP = a D-hexose 6-phosphate + ADP + H(+) [RHEA:22740]
Member: hexokinase (EC 2.7.1.1); glucokinase (EC 2.7.1.2). Genes: Hk2_0 (NICCHL_R04550, A0A852HMP8), Hk1_0 (NICCHL_R09812, A0A852I011), Hk1_1 (NICCHL_R09817, A0A852I4N7)
  D-glucose + ATP = D-glucose 6-phosphate + ADP + H(+) [RHEA:17825]
  a D-hexose + ATP = a D-hexose 6-phosphate + ADP + H(+) [RHEA:22740]
  D-fructose + ATP = D-fructose 6-phosphate + ADP + H(+) [RHEA:16125]
Member: hexokinase (EC 2.7.1.1); glucokinase (EC 2.7.1.2). Genes: Gck (NICCHL_R02959, A0A852HIY1)
  D-glucose + ATP = D-glucose 6-phosphate + ADP + H(+) [RHEA:17825]
  a D-hexose + ATP = a D-hexose 6-phosphate + ADP + H(+) [RHEA:22740]
  D-fructose + ATP = D-fructose 6-phosphate + ADP + H(+) [RHEA:16125]
  D-mannose + ATP = D-mannose 6-phosphate + ADP + H(+) [RHEA:11028]
